Organism: Paenimyroides tangerinum. Proteins placed by automatic annotation (unreviewed entries).

Sub-pathway: L-valine from pyruvate
Step 1 of 4: acetolactate synthase (EC 2.2.1.6). Genes: ilvB (EG240_10895, A0A3P3W413), ilvN (EG240_10890, A0A3P3W7X0)
  2 pyruvate + H(+) = (2S)-2-acetolactate + CO2 [RHEA:25249]
Step 3 of 4: dihydroxy-acid dehydratase (EC 4.2.1.9). Genes: ilvD (EG240_10900, A0A3P3W3N0)
  (2R)-2,3-dihydroxy-3-methylbutanoate = 3-methyl-2-oxobutanoate + H2O [RHEA:24809]
  (2R,3R)-2,3-dihydroxy-3-methylpentanoate = (S)-3-methyl-2-oxopentanoate + H2O [RHEA:27694]
Step 4 of 4: branched-chain-amino-acid transaminase (EC 2.6.1.42). Genes: ilvE (EG240_10905, A0A3P3W3M1)
  L-isoleucine + 2-oxoglutarate = (S)-3-methyl-2-oxopentanoate + L-glutamate [RHEA:24801]
  L-valine + 2-oxoglutarate = 3-methyl-2-oxobutanoate + L-glutamate [RHEA:24813]
  L-leucine + 2-oxoglutarate = 4-methyl-2-oxopentanoate + L-glutamate [RHEA:18321]

Not placed at a step:
Other members. Genes: ilvC (EG240_10885, A0A3P3W5H8)

Pathway: L-valine biosynthesis (amino-acid biosynthesis) in Paenimyroides tangerinum.
